Organism: Pan troglodytes

Receptors in cell-cell communication lists:
1. KLRK1 (NKG2-D type II integral membrane protein): listed by ConnectomeDB2025; inferred from the human pair; PMID 19658097

Ligand: LOC463159